Glutathione biosynthesis in Profundibacter amoris

Class: Sulfur metabolism. Proteins placed by automatic annotation (unreviewed entries).

Sub-pathway: glutathione from L-cysteine and L-glutamate
Step 2 of 2: glutathione synthase (EC 6.3.2.3). Genes: gshB (BAR1_14980, A0A347UJU2)
  gamma-L-glutamyl-L-cysteine + glycine + ATP = glutathione + ADP + phosphate + H(+) [RHEA:13557]
